One subsystem of EMBL GEMs Nissabacter archeti 2134, a genome-scale metabolic model of Nissabacter archeti 2134: 101 reactions and 141 genes.
The model file names no subsystems; reactions are grouped by the subsystem or pathway that their identifiers have in BiGG, VMH, KEGG or MetaCyc, so a group may be only a fragment of its pathway.

1. 2 Phosphoglycolate transport inout via proton symport
   H+ [extracellular space] + 2-Phosphoglycolate [extracellular space] <=> 2-Phosphoglycolate [cytosol] + H+ [cytosol]

2. N-Acetyl-D-glucosamine transport via PEP:Pyr PTS
   Phosphoenolpyruvate [cytosol] + N-Acetyl-D-glucosamine [extracellular space] => N-Acetyl-D-glucosamine 6-phosphate [cytosol] + Pyruvate [cytosol]
   Genes: (WP_072926890.1 and WP_072933121.1 and WP_072933123.1) or (WP_072925383.1 and WP_072933119.1 and WP_072933121.1 and WP_072933123.1)

3. Adenosine transport in via proton symport
   Adenosine [extracellular space] + H+ [extracellular space] => Adenosine [cytosol] + H+ [cytosol]
   Genes: WP_072928413.1 or WP_072929565.1 or WP_072933146.1

4. L-arabinose transport via ABC system, EC 3.6.3.17
   ATP [cytosol] + H2O [cytosol] + L-Arabinose [extracellular space] => ADP [cytosol] + L-Arabinose [cytosol] + H+ [cytosol] + Phosphate [cytosol]
   Genes: WP_072933553.1 and WP_072933555.1 and WP_072933556.1

5. L-arabinose transport via proton symport
   L-Arabinose [extracellular space] + H+ [extracellular space] <=> L-Arabinose [cytosol] + H+ [cytosol]
   Genes: WP_072928262.1 or WP_072930387.1 or WP_072931179.1

6. Arbutin transport via PEPPyr PTS
   Phosphoenolpyruvate [cytosol] + Arbutin [extracellular space] => Arbutin 6-phosphate [cytosol] + Pyruvate [cytosol]
   Genes: WP_072927758.1 and WP_072931699.1 and WP_072932579.1

7. L-aspartate transport via ABC system, EC 3.6.3.21
   ATP [cytosol] + H2O [cytosol] + L-Aspartate [extracellular space] => ADP [cytosol] + L-Aspartate [cytosol] + H+ [cytosol] + Phosphate [cytosol]
   Genes: WP_072926315.1 and WP_072926317.1 and WP_072926318.1 and WP_072926320.1

8. L aspartate reversible transport via proton symport
   L-Aspartate [extracellular space] + H+ [extracellular space] <=> L-Aspartate [cytosol] + H+ [cytosol]
   Genes: WP_072926944.1

9. Cadminum transport out via antiport
   Cadmium [cytosol] + H+ [extracellular space] + Potassium [extracellular space] => H+ [cytosol] + Potassium [cytosol] + Cadmium [extracellular space]

10. Cellobiose transport via PEP:Pyr PTS
   Phosphoenolpyruvate [cytosol] + Cellobiose [extracellular space] => Pyruvate [periplasm] + 6pgg c [cytosol]
   Genes: WP_072926121.1

11. Choline sulfate transport in via ABC system
   ATP [cytosol] + H2O [cytosol] + Choline sulfate [extracellular space] => ADP [cytosol] + H+ [cytosol] + Phosphate [cytosol] + Choline sulfate [cytosol]

12. Citrate transport via acetate antiport
   Acetate [cytosol] + Citrate [extracellular space] => Citrate [cytosol] + Acetate [extracellular space]
   Genes: WP_072926802.1

13. Citrate transport in via Ni complex
   Citrate [extracellular space] + H+ [extracellular space] + Nickel [extracellular space] => Citrate [cytosol] + H+ [cytosol] + Nickel [cytosol]

14. Cobalt (Co+2) transport via diffusion (extracellular to cytoplasm)
   Co2+ [cytosol] <=> Co2+ [extracellular space]
   Genes: WP_072928371.1

15. L-carnitine transport via ABC system
   ATP [cytosol] + H2O [cytosol] + L-Carnitine [extracellular space] => ADP [cytosol] + L-Carnitine [cytosol] + H+ [cytosol] + Phosphate [cytosol]

16. Cytosine transport in via proton symport
   Cytosine [extracellular space] + H+ [extracellular space] => Cytosine [cytosol] + H+ [cytosol]
   Genes: WP_072929565.1

17. Copper export via ATPase, EC 3.6.3.4
   ATP [cytosol] + Cu2+ [cytosol] + H2O [cytosol] => ADP [cytosol] + H+ [cytosol] + Phosphate [cytosol] + Cu2+ [extracellular space]
   Genes: WP_006785886.1

18. Cytidine transport in via proton symport
   Cytidine [extracellular space] + H+ [extracellular space] => Cytidine [cytosol] + H+ [cytosol]
   Genes: WP_072928413.1 or WP_072933146.1

19. D-alanine transport via proton symport
   D-Alanine [extracellular space] + H+ [extracellular space] <=> D-Alanine [cytosol] + H+ [cytosol]
   Genes: WP_072925603.1

20. Dodecanoate transport via proton symport
   Dodecanoate (n-C12:0) [periplasm] + H+ [periplasm] => Dodecanoate (n-C12:0) [cytosol] + H+ [cytosol]
   Genes: WP_072930700.1

21. D-serine transport via proton symport
   H+ [extracellular space] + D-Serine [extracellular space] <=> H+ [cytosol] + D-Serine [cytosol]
   Genes: WP_072925603.1

22. 1-deoxy-d-xyluose transport
   1-deoxy-D-xylulose [extracellular space] <=> 1-deoxy-D-xylulose [periplasm]
   Genes: WP_072926919.1 or WP_072928529.1 or WP_072929752.1 or WP_072930446.1

23. Ethanolamine transport inout via proton symport
   Ethanolamine [extracellular space] + H+ [extracellular space] => Ethanolamine [cytosol] + H+ [cytosol]
   Genes: WP_072928158.1

24. Iron (II) transport via ABC system
   ATP [cytosol] + H2O [cytosol] + Fe2+ [extracellular space] => ADP [cytosol] + Fe2+ [cytosol] + H+ [cytosol] + Phosphate [cytosol]
   Genes: WP_079205192.1 or (WP_072927601.1 and WP_072930455.1)

25. Iron (III) transport via ABC system, EC 3.6.3.30
   ATP [cytosol] + H2O [cytosol] + Fe3+ [extracellular space] => ADP [cytosol] + Fe3+ [cytosol] + H+ [cytosol] + Phosphate [cytosol]
   Genes: WP_072927601.1 and WP_072930455.1

26. D-fructose transport via PEP:Pyr PTS
   Phosphoenolpyruvate [cytosol] + D-Fructose [extracellular space] => D-Fructose 1-phosphate [cytosol] + Pyruvate [cytosol]
   Genes: WP_072931851.1 or (WP_072929506.1 and WP_072932579.1) or (WP_072931699.1 and WP_072931851.1 and WP_072932579.1) or (WP_072932883.1 and WP_072932887.1 and WP_072933121.1 and WP_072933123.1)

27. D-galactose transport via ABC system, EC 3.6.3.17
   ATP [cytosol] + H2O [cytosol] + D-Galactose [extracellular space] => ADP [cytosol] + D-Galactose [cytosol] + H+ [cytosol] + Phosphate [cytosol]
   Genes: WP_072925907.1 and WP_072925909.1 and WP_072925910.1

28. D-galactonate transport via proton symport, reversible
   D-Galactonate [extracellular space] + H+ [extracellular space] <=> D-Galactonate [cytosol] + H+ [cytosol]
   Genes: WP_072927753.1 or WP_072929316.1

29. D galactose transport in via proton symport
   D-Galactose [extracellular space] + H+ [extracellular space] => D-Galactose [cytosol] + H+ [cytosol]
   Genes: WP_072927369.1 or WP_072931179.1

30. D-galacturonate transport via proton symport, reversible
   D-Galacturonate [extracellular space] + H+ [extracellular space] <=> D-Galacturonate [cytosol] + H+ [cytosol]
   Genes: WP_072926379.1 or WP_072929189.1 or WP_072931789.1

31. D-glucosamine transport via PEP:Pyr PTS
   Phosphoenolpyruvate [cytosol] + D-Glucosamine [extracellular space] => D-Glucosamine 6-phosphate [cytosol] + Pyruvate [cytosol]
   Genes: WP_072925237.1 and WP_072925241.1 and WP_072925243.1 and WP_072933121.1 and WP_072933123.1

32. D-gluconate transport via proton symport, reversible
   D-Gluconate [extracellular space] + H+ [extracellular space] <=> D-Gluconate [cytosol] + H+ [cytosol]
   Genes: WP_072927894.1

33. D-glucose transport via PEP:Pyr PTS
   Phosphoenolpyruvate [cytosol] + D-Glucose [extracellular space] => D-Glucose 6-phosphate [cytosol] + Pyruvate [cytosol]
   Genes: (WP_072925383.1 and WP_072933119.1 and WP_072933121.1 and WP_072933123.1) or (WP_072933119.1 and WP_072933121.1 and WP_072933123.1 and WP_072933202.1) or (WP_072925237.1 and WP_072925241.1 and WP_072925243.1 and WP_072933121.1 and WP_072933123.1)

34. D-glucuronate transport via proton symport, reversible
   D-Glucuronate [extracellular space] + H+ [extracellular space] <=> D-Glucuronate [cytosol] + H+ [cytosol]
   Genes: WP_072926379.1 or WP_072929189.1 or WP_072931789.1 or WP_072933030.1

35. L-glutamine transport via ABC system, EC 3.6.3.21
   ATP [cytosol] + H2O [cytosol] + L-Glutamine [extracellular space] => ADP [cytosol] + L-Glutamine [cytosol] + H+ [cytosol] + Phosphate [cytosol]
   Genes: (WP_072926030.1 and WP_072926038.1 and WP_072926040.1) or (WP_072926782.1 and WP_072932268.1 and WP_072932299.1 and WP_072932301.1)

36. L-glutamate transport via ABC system, EC 3.6.3.21
   ATP [cytosol] + H2O [cytosol] + L-Glutamate [extracellular space] => ADP [cytosol] + L-Glutamate [cytosol] + H+ [cytosol] + Phosphate [cytosol]
   Genes: (WP_072928269.1 and WP_072932299.1) or (WP_072926315.1 and WP_072926317.1 and WP_072926318.1 and WP_072926320.1)

37. L glutamate transport via proton symport  reversible
   L-Glutamate [extracellular space] + H+ [extracellular space] <=> L-Glutamate [cytosol] + H+ [cytosol]
   Genes: WP_072926944.1

38. Glucan transport via ATP transporter
   ATP [cytosol] + H2O [cytosol] + Beta-1,3/1,4-glucan (Barley, n=6, Glc beta1->3,4 Glc) [extracellular space] => ADP [cytosol] + H+ [cytosol] + Phosphate [cytosol] + Beta-1,3/1,4-glucan (Barley, n=6, Glc beta1->3,4 Glc) [cytosol]

39. Glucan transport via ATP transporter
   ATP [cytosol] + H2O [cytosol] + Beta-1,3/1,4-glucan (Barley, n=4, Glc beta1->3,4 Glc) [extracellular space] => ADP [cytosol] + H+ [cytosol] + Phosphate [cytosol] + Beta-1,3/1,4-glucan (Barley, n=4, Glc beta1->3,4 Glc) [cytosol]

40. Na+/glutamate symport
   L-Glutamate [extracellular space] + Sodium [extracellular space] => L-Glutamate [cytosol] + Sodium [cytosol]
   Genes: WP_072930992.1 or WP_072931488.1

41. Glycine transport via ABC system
   ATP [cytosol] + H2O [cytosol] + Glycine [periplasm] => ADP [cytosol] + Glycine [cytosol] + H+ [cytosol] + Phosphate [cytosol]
   Genes: WP_072933374.1 and WP_072933376.1 and WP_072933378.1 and WP_072933380.1

42. Hexadecanoate transport via proton symport
   H+ [extracellular space] + Hexadecanoate (n-C16:0) [extracellular space] => H+ [cytosol] + Hexadecanoate (n-C16:0) [cytosol]
   Genes: WP_072930657.1

43. Hexadecanoate transport via proton symport
   H+ [periplasm] + Hexadecanoate (n-C16:0) [periplasm] => H+ [cytosol] + Hexadecanoate (n-C16:0) [cytosol]
   Genes: WP_072928425.1 or WP_072930657.1

44. Hexanesulfonate transport via ABC system
   ATP [cytosol] + H2O [cytosol] + Hexanesulfonate [extracellular space] => ADP [cytosol] + H+ [cytosol] + Phosphate [cytosol] + Hexanesulfonate [cytosol]

45. Mercury transport
   Hg2+ [extracellular space] <=> Hg2+ [cytosol]

46. L-histidine transport via ABC system, EC 3.6.3.21
   ATP [cytosol] + H2O [cytosol] + L-Histidine [extracellular space] => ADP [cytosol] + H+ [cytosol] + L-Histidine [cytosol] + Phosphate [cytosol]
   Genes: WP_072930570.1 and WP_072930572.1 and WP_072930574.1 and WP_072931099.1

47. L histidine reversible transport via proton symport
   H+ [extracellular space] + L-Histidine [extracellular space] <=> H+ [cytosol] + L-Histidine [cytosol]
   Genes: WP_072928877.1

48. Ydroxyphenylacetate transport in via proton symporter
   H+ [extracellular space] + 4-Hydroxyphenylacetate [extracellular space] <=> H+ [cytosol] + 4-Hydroxyphenylacetate [cytosol]
   Genes: WP_072928219.1

49. Hydroquinone transport inout via proton symport
   H+ [extracellular space] + Hydroquinone [extracellular space] <=> H+ [cytosol] + Hydroquinone [cytosol]

50. L isoleucine reversible transport via proton symport
   H+ [extracellular space] + L-Isoleucine [extracellular space] <=> H+ [cytosol] + L-Isoleucine [cytosol]
   Genes: WP_072926567.1

51. Inosine transport in via proton symport
   H+ [extracellular space] + Inosine [extracellular space] => H+ [cytosol] + Inosine [cytosol]
   Genes: WP_072928413.1 or WP_072929565.1

52. Inositol transport in via proton symport
   H+ [extracellular space] + Myo-Inositol [extracellular space] <=> H+ [cytosol] + Myo-Inositol [cytosol]
   Genes: WP_072925558.1

53. Potassium ABC transporter, EC 3.6.3.12
   ATP [cytosol] + H2O [cytosol] + Potassium [extracellular space] => ADP [cytosol] + H+ [cytosol] + Potassium [cytosol] + Phosphate [cytosol]
   Genes: WP_072926269.1 and WP_072926271.1 and WP_072926887.1

54. L leucine reversible transport via proton symport
   H+ [extracellular space] + L-Leucine [extracellular space] <=> H+ [cytosol] + L-Leucine [cytosol]
   Genes: WP_072926567.1

55. L-leucine transport in via sodium symport
   L-Leucine [periplasm] + Sodium [periplasm] <=> L-Leucine [cytosol] + Sodium [cytosol]
   Genes: WP_072926567.1

56. L LACt3
   L-Lactate [cytosol] + H+ [extracellular space] => H+ [cytosol] + L-Lactate [extracellular space]
   Genes: WP_079205198.1

57. Laminoribiose transport via ABC-transporter
   ATP [cytosol] + H2O [cytosol] + Laminaribiose [extracellular space] => ADP [cytosol] + H+ [cytosol] + Phosphate [cytosol] + Laminaribiose [cytosol]

58. L lysine transport out via proton antiport reversible
   L-Lysine [cytosol] + H+ [extracellular space] => H+ [cytosol] + L-Lysine [extracellular space]
   Genes: WP_072928253.1

59. Maltose transport via ABC system, EC 3.6.3.19
   ATP [cytosol] + H2O [cytosol] + Maltose [extracellular space] => ADP [cytosol] + H+ [cytosol] + Maltose [cytosol] + Phosphate [cytosol]
   Genes: WP_072932921.1 and WP_072932924.1 and WP_072932926.1 and WP_072932929.1 and WP_072932931.1

60. Maltohexaose transport via ABC system
   ATP [cytosol] + H2O [cytosol] + Maltohexaose [extracellular space] => ADP [cytosol] + H+ [cytosol] + Maltohexaose [cytosol] + Phosphate [cytosol]
   Genes: WP_072932921.1 and WP_072932924.1 and WP_072932926.1 and WP_072932929.1 and WP_072932931.1

61. Maltotriose transport via ABC system, EC 3.6.3
   ATP [cytosol] + H2O [cytosol] + Maltotriose [extracellular space] => ADP [cytosol] + H+ [cytosol] + Maltotriose [cytosol] + Phosphate [cytosol]
   Genes: WP_072932921.1 and WP_072932924.1 and WP_072932926.1 and WP_072932929.1 and WP_072932931.1

62. D-mannose transport via PEP:Pyr PTS
   Phosphoenolpyruvate [cytosol] + D-Mannose [extracellular space] => D-Mannose 6-phosphate [cytosol] + Pyruvate [cytosol]
   Genes: (WP_072931699.1 and WP_072931851.1 and WP_072932579.1) or (WP_072925237.1 and WP_072925241.1 and WP_072925243.1 and WP_072933121.1 and WP_072933123.1)

63. L-methionine transport via ABC system
   ATP [cytosol] + H2O [cytosol] + L-Methionine [extracellular space] => ADP [cytosol] + H+ [cytosol] + L-Methionine [cytosol] + Phosphate [cytosol]
   Genes: (WP_072928015.1 and WP_072928016.1 and WP_072928018.1) or (WP_072932394.1 and WP_072932396.1 and WP_072932407.1)

64. Magnesium transport in/out via permease (no H+)
   Magnesium [extracellular space] => Magnesium [cytosol]
   Genes: WP_072928371.1 or WP_072930309.1

65. Mannitol transport via PEP:Pyr PTS
   Phosphoenolpyruvate [cytosol] + D-Mannitol [extracellular space] => D-Mannitol 1-phosphate [cytosol] + Pyruvate [cytosol]
   Genes: WP_072927743.1 and WP_072933121.1 and WP_072933123.1

66. Sodium proton antiporter (H:NA is 2)
   Sodium [cytosol] + 2 H+ [extracellular space] => 2 H+ [cytosol] + Sodium [extracellular space]
   Genes: WP_072929072.1

67. Octadecanoate transport via proton symport
   H+ [extracellular space] + Octadecanoate (n-C18:0) [extracellular space] => H+ [cytosol] + Octadecanoate (n-C18:0) [cytosol]
   Genes: WP_072930657.1

68. Octadecanoate transport via proton symport
   H+ [periplasm] + Octadecanoate (n-C18:0) [periplasm] => H+ [cytosol] + Octadecanoate (n-C18:0) [cytosol]
   Genes: WP_072930659.1

69. Octadecenoate transport via proton symport
   H+ [periplasm] + Octadecenoate (n-C18:1) [periplasm] => H+ [cytosol] + Octadecenoate (n-C18:1) [cytosol]
   Genes: WP_072930659.1

70. L phenylalanine reversible transport via proton symport
   H+ [extracellular space] + L-Phenylalanine [extracellular space] <=> H+ [cytosol] + L-Phenylalanine [cytosol]
   Genes: WP_072928877.1

71. Phosphate transport via ABC system, EC 3.6.3.27
   ATP [cytosol] + H2O [cytosol] + Phosphate [extracellular space] => ADP [cytosol] + H+ [cytosol] + 2 Phosphate [cytosol]
   Genes: WP_072927826.1 and WP_072927828.1 and WP_072927829.1 and WP_072927831.1

72. Phosphate transport in/out via three Na+ symporter
   3 Sodium [extracellular space] + Phosphate [extracellular space] => 3 Sodium [cytosol] + Phosphate [cytosol]
   Genes: WP_072933672.1

73. L-proline transport via ABC system
   ATP [cytosol] + H2O [cytosol] + L-Proline [extracellular space] => ADP [cytosol] + H+ [cytosol] + Phosphate [cytosol] + L-Proline [cytosol]
   Genes: WP_072926805.1 and WP_072926807.1 and WP_072926809.1

74. Putrescine transport via ABC system, EC 3.6.3.31
   ATP [cytosol] + H2O [cytosol] + Putrescine [extracellular space] => ADP [cytosol] + H+ [cytosol] + Phosphate [cytosol] + Putrescine [cytosol]
   Genes: (WP_072925334.1 and WP_072925337.1 and WP_072925340.1 and WP_072925343.1) or (WP_072928507.1 and WP_072928508.1 and WP_072928509.1 and WP_072928510.1)

75. Raffinose transport in via proton symport
   H+ [extracellular space] + Raffinose [extracellular space] => H+ [cytosol] + Raffinose [cytosol]

76. D-ribose transport via ABC system, EC 3.6.3.17
   ATP [cytosol] + H2O [cytosol] + D-Ribose [extracellular space] => ADP [cytosol] + H+ [cytosol] + Phosphate [cytosol] + D-Ribose [cytosol]
   Genes: WP_072927866.1 and WP_072927868.1 and WP_072927869.1 and WP_072927871.1

77. L serine reversible transport via proton symport
   H+ [extracellular space] + L-Serine [extracellular space] <=> H+ [cytosol] + L-Serine [cytosol]
   Genes: WP_072928499.1

78. SKMt2
   H+ [extracellular space] + Shikimate [extracellular space] <=> H+ [cytosol] + Shikimate [cytosol]
   Genes: WP_072927647.1

79. Sulfate transport in via proton symport
   H+ [extracellular space] + Sulfate [extracellular space] => H+ [cytosol] + Sulfate [cytosol]
   Genes: WP_072931141.1

80. Spermidine transport via ABC system, EC 3.6.3.31
   ATP [cytosol] + H2O [cytosol] + Spermidine [extracellular space] => ADP [cytosol] + H+ [cytosol] + Phosphate [cytosol] + Spermidine [cytosol]
   Genes: WP_072925334.1 and WP_072925337.1 and WP_072925340.1 and WP_072925343.1

81. Sulfur diffusion
   Sulfur [extracellular space] <=> Sulfur [cytosol]
   Genes: none (spontaneous)

82. Succinate efflux via proton symport
   H+ [cytosol] + Succinate [cytosol] => H+ [extracellular space] + Succinate [extracellular space]
   Genes: WP_072928421.1

83. Tartrate/succinate antiporter
   Succinate [cytosol] + L-tartrate [extracellular space] <=> L-tartrate [cytosol] + Succinate [extracellular space]
   Genes: WP_072929479.1

84. Sucrose transport via PEP:Pyr PTS
   Phosphoenolpyruvate [cytosol] + Sucrose [extracellular space] => Pyruvate [cytosol] + Sucrose 6-phosphate [cytosol]
   Genes: WP_072930204.1 and WP_072931699.1 and WP_072932579.1

85. Thymidine transport in via proton symport
   H+ [extracellular space] + Thymidine [extracellular space] => H+ [cytosol] + Thymidine [cytosol]
   Genes: WP_072928413.1 or WP_072933146.1

86. Trehalose transport via PEP:Pyr PTS, EC 2.7.1.69
   Phosphoenolpyruvate [cytosol] + Trehalose [extracellular space] => Pyruvate [cytosol] + Alpha,alpha'-Trehalose 6-phosphate [cytosol]
   Genes: WP_072927160.1 and WP_072933119.1 and WP_072933121.1 and WP_072933123.1

87. L tryptophan reversible transport via proton symport
   H+ [extracellular space] + L-Tryptophan [extracellular space] <=> H+ [cytosol] + L-Tryptophan [cytosol]
   Genes: WP_072928877.1

88. Tetradecanoate transport via proton symport
   H+ [extracellular space] + Tetradecanoate (n-C14:0) [extracellular space] => H+ [cytosol] + Tetradecanoate (n-C14:0) [cytosol]
   Genes: WP_072930657.1

89. Tetradecanoate transport via proton symport
   H+ [periplasm] + Tetradecanoate (n-C14:0) [periplasm] => H+ [cytosol] + Tetradecanoate (n-C14:0) [cytosol]
   Genes: WP_072930700.1

90. L tyrosine reversible transport via proton symport
   H+ [extracellular space] + L-Tyrosine [extracellular space] <=> H+ [cytosol] + L-Tyrosine [cytosol]
   Genes: WP_072928877.1

91. Uracil transport in via proton symport
   H+ [extracellular space] + Uracil [extracellular space] => H+ [cytosol] + Uracil [cytosol]
   Genes: WP_072925628.1 or WP_072930336.1

92. L valine reversible transport via proton symport
   H+ [extracellular space] + L-Valine [extracellular space] <=> H+ [cytosol] + L-Valine [cytosol]
   Genes: WP_072926567.1

93. Xanthine transport in via proton symport
   H+ [extracellular space] + Xanthine [extracellular space] => H+ [cytosol] + Xanthine [cytosol]
   Genes: WP_072926764.1 or WP_072931486.1

94. Xylotriose ABC transport
   ATP [cytosol] + H2O [cytosol] + Xylotriose [extracellular space] => ADP [cytosol] + H+ [cytosol] + Phosphate [cytosol] + Xylotriose [cytosol]

95. D-xylose transport via ABC system
   ATP [cytosol] + H2O [cytosol] + D-Xylose [extracellular space] => ADP [cytosol] + H+ [cytosol] + Phosphate [cytosol] + D-Xylose [cytosol]
   Genes: (WP_072927717.1 and WP_072927719.1 and WP_072927720.1) or (WP_072927813.1 and WP_072927815.1 and WP_079205195.1)

96. Xylobiose ABC transport
   ATP [cytosol] + H2O [cytosol] + Xylobiose [extracellular space] => ADP [cytosol] + H+ [cytosol] + Phosphate [cytosol] + Xylobiose [cytosol]

97. D-xylose transport in via proton symport
   H+ [extracellular space] + D-Xylose [extracellular space] => H+ [cytosol] + D-Xylose [cytosol]
   Genes: WP_072927583.1 or WP_072931179.1

98. Formate transport in via proton symport
   Formate [extracellular space] + H+ [extracellular space] => Formate [cytosol] + H+ [cytosol]
   Genes: WP_072925814.1 or WP_072933143.1

99. Formate transport via diffusion
   Formate [cytosol] => Formate [extracellular space]
   Genes: WP_072925814.1

100. Nitrite transport in via proton symport, reversible
   H+ [extracellular space] + Nitrite [extracellular space] <=> H+ [cytosol] + Nitrite [cytosol]
   Genes: WP_072927337.1 or WP_079205167.1

101. Nitrate transport in via nitrite antiport
   Nitrite [cytosol] + Nitrate [extracellular space] => Nitrate [cytosol] + Nitrite [extracellular space]
   Genes: WP_079205167.1

Subsystem: Transport